Organism: Canis familiaris

Inferred computationally, by protein orthology, from the curated human pathway; names of forms and residue numbers follow that pathway's proteins.

Steps, following the curated links (steps without a link are placed after those that make their inputs):

Step 1: CDK5 phosphorylates DARPP-32 on Thr75
Reaction: DARPP-32 (and/or phosphorylated) → phospho-PPP1R1B {O-phospho-L-threonine at 75}
Takes place in: cytosol
Catalysed by: CDK5, cyclin-dependent protein serine/threonine kinase activity (EC 2.7.11.22)
Where:
  DARPP-32 (and/or phosphorylated) = any of PPP1R1B, phospho-PPP1R1B {O-phospho-L-serine at 102}
PMID: 10604473
Next: step 2

Step 2: DARPP-32 is dephosphorylated on Thr75 by PP2A
Reaction: H2O + phospho-PPP1R1B {O-phospho-L-threonine at 75} → DARPP-32 (and/or phosphorylated) + Pi
Takes place in: cytosol
Catalysed by: PP2A-ABdeltaC complex, protein serine/threonine phosphatase activity (active unit: PP2A-catalytic subunit C) (EC 3.1.3.16)
Where:
  PP2A-ABdeltaC complex = complex of PP2A-catalytic subunit C, PPP2R5D, PP2A-subunit A
  PP2A-catalytic subunit C = any of PPP2CA, PPP2CB
  PP2A-subunit A = any of PPP2R1A, PPP2R1B
PMID: 17535922, 12065642

Step 3: DARPP-32 phosphorylated on T34 binds to PP1, inhibiting its function
Reaction: A0A8I3NRM8 + phospho-PPP1R1B {O-phospho-L-threonine at 34} → Phosphorylated (T34) DARPP-32:PP1A
Takes place in: cytosol
Catalysed by: Phosphorylated (T34) DARPP-32:PP1A, protein phosphatase regulator activity (active unit: phospho-PPP1R1B {O-phospho-L-threonine at 34})
Where:
  Phosphorylated (T34) DARPP-32:PP1A = complex of phospho-PPP1R1B {O-phospho-L-threonine at 34}, PP1A(Fe and Mn cofactors)
  PP1A(Fe and Mn cofactors) = complex of A0A8I3NRM8, Mn2+, Fe2+
PMID: 6087160

Step 4: cAMP hydrolysis by PDE4B
Reaction: cAMP + H2O → AMP
Takes place in: cytosol
Catalysed by: phospho-PDE4B, 3',5'-cyclic-AMP phosphodiesterase activity (EC 3.1.4.53)
Where:
  cAMP = 3',5'-cyclic AMP(1-)
  phospho-PDE4B: with O-phospho-L-serine at 54
PMID: 9371714
Follows, from another pathway: Adenylate cyclase produces cAMP; Adenylate cyclase converts ATP into cyclic AMP

Step 5: PDE4A,C,D hydrolyse cAMP
Reaction: cAMP + H2O → AMP
Takes place in: cytosol
Catalysed by: PDE4A,C,D, 3',5'-cyclic-AMP phosphodiesterase activity (EC 3.1.4.53)
Where:
  PDE4A,C,D = any of PDE4A, PDE4C, PDE4D
PMID: 9371714
Follows, from another pathway: Adenylate cyclase produces cAMP; Adenylate cyclase converts ATP into cyclic AMP

Genes (12): A0A8I3NRM8, CDK5, PDE4A, PDE4B, PDE4C, PDE4D, PPP1R1B, PPP2CA, PPP2CB, PPP2R1A, PPP2R1B, PPP2R5D

Pathway: DARPP-32 events
Reactome R-CFA-180024

Part of: Opioid Signalling

PMID: 2908293, 14744247